One subsystem of AGORA2 Paenibacillus rubinfantis DSM 101191, a genome-scale metabolic model of Paenibacillus rubinfantis DSM 101191, version 2.01: 7 reactions and 6 genes.
Reactions are grouped by the subsystem they have in other AGORA2 strains.

- glyoxylate + H2O + NAD+ => 2 H+ + NADH + oxalate(2-) in the cytoplasm. Glyoxylate Oxidase, encoded by BN3277_RS09655.
- glyoxylate + H+ + NADH => glycolate + NAD+ in the cytoplasm. Glycolate dehydrogenase (NAD) (EC 1.1.1.26), encoded by BN3277_RS19985 or BN3277_RS22245.
- glyoxylate + H+ + NADPH => glycolate + NADP+ in the cytoplasm. Glycolate Dehydrogenase (NADP) (EC 1.1.1.79), encoded by BN3277_RS22245 or BN3277_RS19985 or BN3277_RS19985 or BN3277_RS22245.
- H+ + (S)-lactaldehyde + NADH <=> (S)-propane-1,2-diol + NAD+ in the cytoplasm. lacaldehyde reductase (S-propane-1,2-diol forming) (EC 1.1.1.77), encoded by BN3277_RS08240.
- 2-phosphonatoglycolate(3-) + H2O => glycolate + phosphate in the cytoplasm. Phosphoglycolate Phosphatase (EC 3.1.3.18), encoded by BN3277_RS21110.
- 2-Hydroxy-3-oxopropanoate + H+ + NADH => D-glycerate + NAD+ in the cytoplasm. tartronate semialdehyde reductase irreversible, encoded by BN3277_RS22450.
- 2-Hydroxy-3-oxopropanoate + H+ + NADPH <=> D-glycerate + NADP+ in the cytoplasm. tartronate semialdehyde reductase, NADP (EC 1.1.1.60), encoded by BN3277_RS22450.

Subsystem: Glyoxylate and dicarboxylate metabolism